Organism: Rattus norvegicus (translated from human by orthology)
Evidence: text mining, prediction, high-throughput screens or automatic expansion of pathway diagrams; not curated as such by hand

Text-mined or predicted regulation:
E2f4 regulates transcription of [this gene product] [HTRIdb, PAZAR, DoRothEA confidence D; PMID 17531812]
Transcription factors without a cited paper, each regulates transcription of [this gene product]: A6IHU9, Egr1, Fos, Foxa1, Gata3, Tfap2c [PAZAR, DoRothEA confidence D]; A6K0R2, Foxj2 [ReMap, DoRothEA confidence D]; Gata2, Tal1 [ARACNe-GTEx, PAZAR, DoRothEA confidence D]

Target: Tm6sf1
Identifier: A0A8I5XWV4